Biotin biosynthesis in Amycolatopsis dendrobii

Class: Cofactor biosynthesis. Proteins placed by automatic annotation (unreviewed entries).

Sub-pathway: 7,8-diaminononanoate from 8-amino-7-oxononanoate (SAM route)
Step 1 of 1: adenosylmethionine--8-amino-7-oxononanoate transaminase (EC 2.6.1.62). Genes: bioA (H4281_44430, A0A7W3W8A4)
  (8S)-8-amino-7-oxononanoate + S-adenosyl-L-methionine = S-adenosyl-4-methylsulfanyl-2-oxobutanoate + (7R,8S)-7,8-diammoniononanoate [RHEA:16861]

Sub-pathway: biotin from 7,8-diaminononanoate
Step 1 of 2: dethiobiotin synthase (EC 6.3.3.3). Genes: bioD (H4281_44440, A0A7W3W7F3)
  (7R,8S)-7,8-diammoniononanoate + CO2 + ATP = (4R,5S)-dethiobiotin + ADP + phosphate + 3 H(+) [RHEA:15805]
Step 2 of 2: biotin synthase (EC 2.8.1.6). Genes: bioB (H4281_15880, A0A7W3ZAW4)
  (4R,5S)-dethiobiotin + (sulfur carrier)-SH + 2 reduced [2Fe-2S]-[ferredoxin] + 2 S-adenosyl-L-methionine = (sulfur carrier)-H + biotin + 2 5'-deoxyadenosine + 2 L-methionine + 2 oxidized [2Fe-2S]-[ferredoxin] [RHEA:22060]
